One subsystem of EMBL GEMs Erwinia iniecta B120, a genome-scale metabolic model of Erwinia iniecta B120: 25 reactions and 23 genes.
The model file names no subsystems; reactions are grouped by the subsystem or pathway that their identifiers have in BiGG, VMH, KEGG or MetaCyc, so a group may be only a fragment of its pathway.

1. Phosphoribosylaminoimidazole carboxylase (mutase rxn), EC 5.4.99.18
   5-amino-1-(5-phospho-D-ribosyl)imidazole-4-carboxylate <=> 5-phosphoribosyl-5-carboxyaminoimidazole  (cytosol)
   Genes: WP_052899350.1

2. Aspartate carbamoyltransferase, EC 2.1.3.2
   L-Aspartate + Carbamoyl phosphate => N-Carbamoyl-L-aspartate + H+ + Phosphate  (cytosol)
   Genes: WP_052898323.1 or (WP_052898323.1 and WP_052898379.1)

3. Dihydroorotase, EC 3.5.2.3
   (S)-Dihydroorotate + H2O <=> N-Carbamoyl-L-aspartate + H+  (cytosol)
   Genes: WP_052902819.1

4. CTP synthase (glutamine), EC 6.3.4.2
   ATP + L-Glutamine + H2O + UTP => ADP + CTP + L-Glutamate + 2 H+ + Phosphate  (cytosol)
   Genes: WP_052899989.1

5. Dihydoorotic acid dehydrogenase (quinone8)
   (S)-Dihydroorotate + Ubiquinone-8 => Orotate + Ubiquinol-8  (cytosol)
   Genes: WP_052896508.1

6. Orotate phosphoribosyltransferase, EC 2.4.2.10
   Orotidine 5'-phosphate + Diphosphate <=> Orotate + 5-Phospho-alpha-D-ribose 1-diphosphate  (cytosol)
   Genes: WP_052902196.1

7. Glutamine phosphoribosyldiphosphate amidotransferase, EC 2.4.2.14
   L-Glutamine + H2O + 5-Phospho-alpha-D-ribose 1-diphosphate => L-Glutamate + Diphosphate + 5-Phospho-beta-D-ribosylamine  (cytosol)
   Genes: WP_052897243.1

8. Phosphoribosylglycinamide synthase, EC 6.3.4.13
   ATP + Glycine + 5-Phospho-beta-D-ribosylamine <=> ADP + N1-(5-Phospho-D-ribosyl)glycinamide + H+ + Phosphate  (cytosol)
   Genes: WP_052902603.1

9. Phosphoribosylglycinamide formyltransferase, EC 2.1.2.2
   10-Formyltetrahydrofolate + N1-(5-Phospho-D-ribosyl)glycinamide <=> N2-Formyl-N1-(5-phospho-D-ribosyl)glycinamide + H+ + 5,6,7,8-Tetrahydrofolate  (cytosol)
   Genes: WP_052896970.1

10. Phosphoribosylformylglycinamidine synthase, EC 6.3.5.3
   ATP + N2-Formyl-N1-(5-phospho-D-ribosyl)glycinamide + L-Glutamine + H2O => ADP + 2-(Formamido)-N1-(5-phospho-D-ribosyl)acetamidine + L-Glutamate + H+ + Phosphate  (cytosol)
   Genes: WP_052901293.1

11. Phosphoribosylaminoimidazole synthase, EC 6.3.3.1
   ATP + 2-(Formamido)-N1-(5-phospho-D-ribosyl)acetamidine => ADP + 5-amino-1-(5-phospho-D-ribosyl)imidazole + 2 H+ + Phosphate  (cytosol)
   Genes: WP_052896972.1

12. Phosphoribosylaminoimidazole carboxylase, EC 6.3.4.18
   5-amino-1-(5-phospho-D-ribosyl)imidazole + ATP + Bicarbonate => 5-phosphoribosyl-5-carboxyaminoimidazole + ADP + H+ + Phosphate  (cytosol)
   Genes: WP_052899348.1

13. Phosphoribosylaminoimidazolecarboxamide formyltransferase, EC 2.1.2.3
   10-Formyltetrahydrofolate + 5-Amino-1-(5-Phospho-D-ribosyl)imidazole-4-carboxamide <=> 5-Formamido-1-(5-phospho-D-ribosyl)imidazole-4-carboxamide + 5,6,7,8-Tetrahydrofolate  (cytosol)
   Genes: WP_052902602.1

14. IMP cyclohydrolase, EC 3.5.4.10
   H2O + IMP <=> 5-Formamido-1-(5-phospho-D-ribosyl)imidazole-4-carboxamide  (cytosol)
   Genes: WP_052902602.1

15. GAR transformylase-T, EC 2.1.2.-
   ATP + Formate + N1-(5-Phospho-D-ribosyl)glycinamide => ADP + N2-Formyl-N1-(5-phospho-D-ribosyl)glycinamide + H+ + Phosphate  (cytosol)
   Genes: WP_052900064.1

16. Dihydroorotic acid (menaquinone-8)
   (S)-Dihydroorotate + Menaquinone 8 => Menaquinol 8 + Orotate  (cytosol)
   Genes: WP_052896508.1

17. Orotidine-5'-phosphate decarboxylase, EC 4.1.1.23
   H+ + Orotidine 5'-phosphate => CO2 + UMP  (cytosol)
   Genes: WP_072133166.1

18. Phosphoribosylaminoimidazolesuccinocarboxamide synthase, EC 6.3.2.6
   5-amino-1-(5-phospho-D-ribosyl)imidazole-4-carboxylate + L-Aspartate + ATP => (S)-2-[5-Amino-1-(5-phospho-D-ribosyl)imidazole-4-carboxamido]succinate + ADP + H+ + Phosphate  (cytosol)
   Genes: WP_052896996.1

19. Adenylosuccinate lyase, EC 4.3.2.2
   (S)-2-[5-Amino-1-(5-phospho-D-ribosyl)imidazole-4-carboxamido]succinate <=> 5-Amino-1-(5-Phospho-D-ribosyl)imidazole-4-carboxamide + Fumarate  (cytosol)
   Genes: WP_052897912.1

20. Adenylsuccinate lyase, EC 4.3.2.2
   N6-(1,2-Dicarboxyethyl)-AMP <=> AMP + Fumarate  (cytosol)
   Genes: WP_052897912.1

21. Adenylosuccinate synthase, EC 6.3.4.4
   L-Aspartate + GTP + IMP => N6-(1,2-Dicarboxyethyl)-AMP + GDP + 2 H+ + Phosphate  (cytosol)
   Genes: WP_052898835.1

22. GMP reductase, EC 1.7.1.7
   GMP + 2 H+ + NADPH => IMP + NADP+ + Ammonium  (cytosol)
   Genes: WP_052900302.1

23. IMP dehydrogenase, EC 1.1.1.205
   H2O + IMP + NAD+ => H+ + NADH + Xanthosine 5'-phosphate  (cytosol)
   Genes: WP_052901228.1

24. GMP synthase, EC 6.3.5.2
   ATP + Ammonium + Xanthosine 5'-phosphate => AMP + GMP + 2 H+ + Diphosphate  (cytosol)
   Genes: WP_052897955.1

25. GMP synthase, EC 6.3.5.2
   ATP + L-Glutamine + H2O + Xanthosine 5'-phosphate => AMP + L-Glutamate + GMP + 2 H+ + Diphosphate  (cytosol)
   Genes: WP_052897955.1 or WP_052901225.1

Subsystem: Purine and Pyrimidine Biosynthesis